One subsystem of AGORA2 Fusobacterium nucleatum subsp vincentii 4 1 13, a genome-scale metabolic model of Fusobacterium nucleatum subsp vincentii 4 1 13, version 2.01: 9 reactions and 5 genes.

1. acetyl-CoA C-acyltransferase (butanoyl-CoA) (r), EC 2.3.1.16
   Acetyl-CoA + Butanoyl-CoA <=> 3-Oxohexanoyl-CoA + CoA  (cytosol)
   Genes: 469606.3.peg.100 or 469606.3.peg.100

2. acetyl-CoA C-acyltransferase (hexanoyl-CoA) (r), EC 2.3.1.16
   Acetyl-CoA + Hexanoyl-CoA (n-C6:0CoA) <=> 3-Oxooctanoyl-CoA + CoA  (cytosol)
   Genes: 469606.3.peg.100

3. acetyl-CoA C-acyltransferase (octanoyl-CoA) (r), EC 2.3.1.16
   Acetyl-CoA + Octanoyl-CoA (n-C8:0CoA) <=> 3-Oxodecanoyl-CoA + CoA  (cytosol)
   Genes: 469606.3.peg.100

4. acetyl-CoA C-acyltransferase (decanoyl-CoA) (r), EC 2.3.1.16
   Acetyl-CoA + Decanoyl-CoA (n-C10:0CoA) <=> 3-Oxododecanoyl-CoA + CoA  (cytosol)
   Genes: 469606.3.peg.100

5. acetyl-CoA C-acyltransferase (dodecanoyl-CoA) (r), EC 2.3.1.16
   Acetyl-CoA + Dodecanoyl-CoA (n-C12:0CoA) <=> 3-Oxotetradecanoyl-CoA + CoA  (cytosol)
   Genes: 469606.3.peg.100

6. acetyl-CoA C-acyltransferase (tetradecanoyl-CoA) (r), EC 2.3.1.16
   Acetyl-CoA + Tetradecanoyl-CoA (n-C14:0CoA) <=> 3-oxopalmitoyl-CoA(4-) + CoA  (cytosol)
   Genes: 469606.3.peg.100

7. Acetyl Coenzyme A Carboxylase, EC 6.4.1.2
   Acetyl-CoA + ATP + Bicarbonate => ADP + H+ + Malonyl-CoA + phosphate  (cytosol)
   Genes: 469606.3.peg.1740

8. Malonyl Coenzyme A-Acp Transacylase, EC 2.3.1.85
   acyl carrier protein + Malonyl-CoA <=> CoA + Malonyl-[acyl-carrier protein]  (cytosol)
   Genes: 469606.3.peg.1791

9. Acetyl Coenzyme A Acp Transacylase, EC 2.3.1.38
   acyl carrier protein + Acetyl-CoA <=> Acetyl-ACP + CoA  (cytosol)
   Genes: 469606.3.peg.1789 and 469606.3.peg.1792

Genes: 469606.3.peg.100, 469606.3.peg.1740, 469606.3.peg.1789, 469606.3.peg.1792, 469606.3.peg.1791

Subsystem: Fatty acid oxidation